Cytoskeleton organisation > microtubular network > microtubule Tubulin heterodimer formation > Augmin gamma-Tubulin Ring Complex recruiting complex > component AUG5
Lotus japonicus, MapMan bin assignment (PLAZA 5.0)

Identifier: 20.1.2.2.5
Parent bin: Cytoskeleton organisation > microtubular network > microtubule Tubulin heterodimer formation > Augmin gamma-Tubulin Ring Complex recruiting complex

Genes assigned to this bin (1):
- Lj1g0022443
